Pathway: Cysteine and methionine metabolism - Legionella sainthelensi
KEGG pathway lsh00270
Organism: Legionella sainthelensi (Prokaryotes > Bacteria > other Gammaproteobacteria > Legionella)
Derived from the reference map by orthology, which does not show that the pathway is active here.
Class: Metabolism > Amino acid metabolism

Cysteine and methionine are sulfur-containing amino acids. Cysteine is synthesized from serine through different pathways in different organism groups. In bacteria and plants, cysteine is converted from serine (via acetylserine) by transfer of hydrogen sulfide. In animals, methionine-derived homocysteine is used as sulfur source and its condensation product with serine (cystathionine) is converted to cysteine. Cysteine is metabolized to pyruvate in multiple routes. Methionine is an essential amino acid, which animals cannot synthesize. In bacteria and plants, methionine is synthesized from aspartate. S-Adenosylmethionine (SAM), synthesized from methionine and ATP, is a methyl group donor in many important transfer reactions including DNA methylation for regulation of gene expression. SAM may also be used to regenerate methionine in the methionine salvage pathway.

## Methionine degradation (module M00035, partly present)
1) L-Methionine => S-Adenosyl-L-methionine. Orthophosphate + Diphosphate + S-Adenosyl-L-methionine <=> ATP + L-Methionine + H2O (R00177, EC 2.5.1.6). Catalysed by S-adenosylmethionine synthetase: CAB17_17815.
2) S-Adenosyl-L-methionine => S-Adenosyl-L-homocysteine. Reaction R04858. No gene is listed for this step.
3) S-Adenosyl-L-homocysteine => L-Homocysteine. S-Adenosyl-L-homocysteine + H2O <=> Adenosine + L-Homocysteine (R00192, EC 3.13.2.1). Catalysed by adenosylhomocysteinase: CAB17_09645, CAB17_17810.
4) L-Serine + L-Homocysteine => L-Cystathionine. Reaction R01290. No gene is listed for this step.

## Further reactions
  5'-Methylthioadenosine => S-Methyl-5-thio-D-ribose 1-phosphate. 5'-Methylthioadenosine + Orthophosphate <=> Adenine + S-Methyl-5-thio-D-ribose 1-phosphate (R01402, EC 2.4.2.28). Catalysed by purine-nucleoside/S-methyl-5'-thioadenosine phosphorylase / adenosine deaminase: pgeF (CAB17_17020).
  L-Aspartate => 4-Phospho-L-aspartate. ATP + L-Aspartate <=> ADP + 4-Phospho-L-aspartate (R00480, EC 2.7.2.4). Catalysed by bifunctional diaminopimelate decarboxylase / aspartate kinase: CAB17_09710.
  4-Phospho-L-aspartate => L-Aspartate 4-semialdehyde. L-Aspartate 4-semialdehyde + Orthophosphate + NADP+ <=> 4-Phospho-L-aspartate + NADPH + H+ (R02291, EC 1.2.1.11). Catalysed by aspartate-semialdehyde dehydrogenase: CAB17_07125.
  L-Homoserine <=> O-Succinyl-L-homoserine. Succinyl-CoA + L-Homoserine <=> CoA + O-Succinyl-L-homoserine (R01777, EC 2.3.1.46). Catalysed by homoserine O-acetyltransferase/O-succinyltransferase: CAB17_02460.
  L-Cystathionine => L-Homocysteine. L-Cystathionine + H2O <=> L-Homocysteine + Ammonia + Pyruvate (R01286, EC 4.4.1.13). Catalysed by cysteine-S-conjugate beta-lyase: CAB17_08545.
  O-Acetyl-L-serine + Hydrogen sulfide => L-Cysteine. O-Acetyl-L-serine + Hydrogen sulfide <=> L-Cysteine + Acetate (R00897, EC 2.5.1.47). Catalysed by cysteine synthase: CAB17_04680.
  L-Homoserine => O-Acetyl-L-homoserine. Acetyl-CoA + L-Homoserine <=> CoA + O-Acetyl-L-homoserine (R01776, EC 2.3.1.31). Catalysed by homoserine O-acetyltransferase/O-succinyltransferase: CAB17_02460.
  (S)-2-Aminobutanoate => gamma-L-Glutamyl-L-2-aminobutyrate. ATP + L-Glutamate + (S)-2-Aminobutanoate <=> ADP + Orthophosphate + gamma-L-Glutamyl-L-2-aminobutyrate (R10993, EC 6.3.2.2). Catalysed by glutamate---cysteine ligase: gshA (CAB17_09495).
  2-Oxobutanoate <=> (S)-2-Aminobutanoate. L-Alanine + 2-Oxobutanoate <=> Pyruvate + (S)-2-Aminobutanoate (R10992, EC 2.6.1.44). Catalysed by alanine-glyoxylate transaminase / (R)-3-amino-2-methylpropionate-pyruvate transaminase: CAB17_16240.
  L-Cysteine <=> Pyruvate. L-Cysteine + H2O <=> Hydrogen sulfide + Pyruvate + Ammonia (R00782, EC 4.4.1.13). Catalysed by cysteine-S-conjugate beta-lyase: CAB17_08545.
  3-Sulfino-L-alanine => 3-Sulfinylpyruvate. 3-Sulfino-L-alanine + 2-Oxoglutarate <=> 3-Sulfinylpyruvate + L-Glutamate (R02619, EC 2.6.1.1). Catalysed by aspartate aminotransferase: CAB17_03560, CAB17_10915.
  L-Cysteine <=> Mercaptopyruvate. L-Cysteine + 2-Oxoglutarate <=> Mercaptopyruvate + Glutamate (R00896, EC 2.6.1.1). Catalysed by aspartate aminotransferase: CAB17_03560, CAB17_10915.
  L-Cysteate <=> 3-Sulfopyruvate. L-Cysteate + 2-Oxoglutarate <=> 3-Sulfopyruvate + L-Glutamate (R02433, EC 2.6.1.1). Catalysed by aspartate aminotransferase: CAB17_03560, CAB17_10915.
  L-Cystine => Thiocysteine. L-Cystine + H2O <=> Pyruvate + Ammonia + Thiocysteine (R02408, EC 4.4.1.13). Catalysed by cysteine-S-conjugate beta-lyase: CAB17_08545.
  L-Serine => Dehydroalanine. L-Serine <=> Dehydroalanine + H2O (R00590, EC 4.3.1.17). Catalysed by L-serine dehydratase: CAB17_15710.
  O-Phospho-L-serine <=> 3-Phosphonooxypyruvate. O-Phospho-L-serine + 2-Oxoglutarate <=> 3-Phosphonooxypyruvate + L-Glutamate (R04173, EC 2.6.1.52). Catalysed by phosphoserine aminotransferase: serC (CAB17_13130).
  3-Phosphonooxypyruvate <=> 3-Phospho-D-glycerate. 3-Phospho-D-glycerate + NAD+ <=> 3-Phosphonooxypyruvate + NADH + H+ (R01513, EC 1.1.1.95). Catalysed by D-3-phosphoglycerate dehydrogenase / 2-oxoglutarate reductase: CAB17_07960.
  O-Phospho-L-serine => L-Cysteine. O-Phospho-L-serine + Hydrogen sulfide <=> L-Cysteine + Orthophosphate (R07274, EC 2.5.1.47). Catalysed by cysteine synthase: CAB17_04680.
  (2R)-3-Sulfolactate <=> 3-Sulfopyruvate. (2R)-3-Sulfolactate + NAD+ <=> 3-Sulfopyruvate + NADH + H+ (R07136, EC 1.1.1.37). Catalysed by malate dehydrogenase: CAB17_01030.
